Glycine biosynthesis in Mesorhizobium metallidurans STM 2683

Class: Amino-acid biosynthesis. Proteins placed by automatic annotation (unreviewed entries).

Sub-pathway: glycine from L-serine
Step 1 of 1: glycine hydroxymethyltransferase (EC 2.1.2.1). Genes: glyA (MESS2_1690017, M5F260), glyA (MESS2_310056, M5F3K7)
  (6R)-5,10-methylene-5,6,7,8-tetrahydrofolate + glycine + H2O = (6S)-5,6,7,8-tetrahydrofolate + L-serine [RHEA:15481]
